Myo-inositol biosynthesis in Apostichopus japonicus

Class: Polyol metabolism. Proteins placed by automatic annotation (unreviewed entries).

Sub-pathway: myo-inositol from D-glucose 6-phosphate
Step 1 of 2: inositol-3-phosphate synthase (EC 5.5.1.4). Genes: BSL78_22691 (A0A2G8JXK3)
  D-glucose 6-phosphate = 1D-myo-inositol 3-phosphate [RHEA:10716]
Step 2 of 2: inositol-phosphate phosphatase (EC 3.1.3.25). Genes: BSL78_01273 (A0A2G8LNI9)
  a myo-inositol phosphate + H2O = myo-inositol + phosphate [RHEA:24056]

Not placed at a step:
Other members. Genes: BSL78_08275 (A0A2G8L3K8), BSL78_08274 (A0A2G8L3R9)
